# Folate transport and metabolism - Sulfurospirillum diekertiae SL2-1
KEGG pathway suls04981
Organism: Sulfurospirillum diekertiae SL2-1 (Prokaryotes > Bacteria > Campylobacterota > Sulfurospirillum)
Derived from the reference map by orthology, which does not show that the pathway is active here.
Class: Organismal Systems > Digestive system

Genes:
- Sdiek1_0696: Serine hydroxymethyltransferase [K00600; EC 2.1.2.1]
- Sdiek1_1127: Serine hydroxymethyltransferase [K00600; EC 2.1.2.1]
- Sdiek1_1294: Homocysteine S-methyltransferase [K00547; EC 2.1.1.10]
- Sdiek1_1951: Methionine synthase [K00548; EC 2.1.1.13]
